Nucleotide Salvage Pathway in Jeotgalicoccus marinus DSM 19772
Subsystem of EMBL GEMs Jeotgalicoccus marinus DSM 19772, a genome-scale metabolic model of Jeotgalicoccus marinus DSM 19772. It holds 94 reactions and 37 genes.
The model file names no subsystems; reactions are grouped by the subsystem or pathway that their identifiers have in BiGG, VMH, KEGG or MetaCyc, so a group may be only a fragment of its pathway.

reaction | equation | compartment | EC | gene rule | PMID
23PDE2pp: 2',3'-cyclic-nucleotide phosphodiesterase (UMP) (periplasm) | 2',3'-Cyclic UMP + H2O -> 3'-UMP + H+ | periplasm | 3.1.4.16 | WP_084145794.1 | -
3NTD2pp: 3'-nucleotidase (UMP) (periplasm) | 3'-UMP + H2O -> Phosphate + Uridine | periplasm | 3.1.3.6 | WP_084145794.1 | -
23PDE4pp: 2',3'-cyclic-nucleotide phosphodiesterase (CMP) (periplasm) | 2',3'-Cyclic CMP + H2O -> 3'-cmp + H+ | periplasm | 3.1.4.16 | WP_084145794.1 | -
3NTD4pp: 3'-nucleotidase (CMP) (periplasm) | 3'-cmp + H2O -> Cytidine + Phosphate | periplasm | 3.1.3.6 | WP_084145794.1 | -
23PDE7pp: 2',3'-cyclic-nucleotide phosphodiesterase (AMP) (periplasm) | 2',3'-Cyclic AMP + H2O -> 3'-AMP + H+ | periplasm | 3.1.4.16 | WP_084145794.1 | -
3NTD7pp: 3'-nucleotidase (AMP) (periplasm) | 3'-AMP + H2O -> Adenosine + Phosphate | periplasm | 3.1.3.6 | WP_084145794.1 | -
23PDE9pp: 2',3'-cyclic-nucleotide phosphodiesterase (GMP) (periplasm) | 2',3'-Cyclic GMP + H2O -> 3'-GMP + H+ | periplasm | 3.1.4.16 | WP_084145794.1 | -
3NTD9pp: 3'-nucleotidase (GMP) (periplasm) | 3'-GMP + H2O -> Guanosine + Phosphate | periplasm | 3.1.3.6 | WP_084145794.1 | -
ADK1: Adenylate kinase | AMP + ATP <-> 2 ADP | cytosol | 2.7.4.3 | WP_026865787.1 | -
ATPHs: ATP amine hydrolysis (spontaneous) | ATP + H+ + H2O -> ITP + Ammonium | cytosol | 3.5.4.18 | none (spontaneous) | -
NTP10: Nucleoside-triphosphatase (ITP) | H2O + ITP -> H+ + IDP + Phosphate | cytosol | 3.6.1.5 | WP_026867562.1 | -
NTPP9: Nucleoside triphosphate pyrophosphorylase (itp) | H2O + ITP -> H+ + IMP + Diphosphate | cytosol | 3.6.1.8 | WP_026866183.1 or WP_026866894.1 | -
CSND: Cytosine deaminase | Cytosine + H+ + H2O -> Ammonium + Uracil | cytosol | 3.5.4.1 | WP_026867013.1 | -
DURADx: Dihydrouracil dehydrogenase (NAD) | 5,6-dihydrouracil + NAD+ <-> H+ + NADH + Uracil | cytosol | 1.3.1.1 | - | -
DURIPP: Deoxyuridine phosphorylase | Deoxyuridine + Phosphate <-> 2-Deoxy-D-ribose 1-phosphate + Uracil | cytosol | 2.4.2.4 | WP_026865735.1 | -
PUNP2: Purine-nucleoside phosphorylase (Deoxyadenosine) | Deoxyadenosine + Phosphate <-> 2-Deoxy-D-ribose 1-phosphate + Adenine | cytosol | 2.4.2.1 | WP_026866293.1 | -
PUNP4: Purine-nucleoside phosphorylase (Deoxyguanosine) | Deoxyguanosine + Phosphate <-> 2-Deoxy-D-ribose 1-phosphate + Guanine | cytosol | 2.4.2.4 | WP_026866293.1 | -
PUNP6: Purine-nucleoside phosphorylase (Deoxyinosine) | Deoxyinosine + Phosphate <-> 2-Deoxy-D-ribose 1-phosphate + Hypoxanthine | cytosol | 2.4.2.4 | WP_026866293.1 | -
TMDPP: Thymidine phosphorylase | Phosphate + Thymidine <-> 2-Deoxy-D-ribose 1-phosphate + Thymine | cytosol | 2.4.2.4 | WP_026865735.1 | -
HXPRT: Hypoxanthine phosphoribosyltransferase (Hypoxanthine) | Hypoxanthine + 5-Phospho-alpha-D-ribose 1-diphosphate -> IMP + Diphosphate | cytosol | 2.4.2.8 | WP_026866178.1 | -
PUNP5: Purine-nucleoside phosphorylase (Inosine) | Inosine + Phosphate <-> Hypoxanthine + Alpha-D-Ribose 1-phosphate | cytosol | 2.4.2.15 | WP_026866293.1 | -
PUNP1: Purine-nucleoside phosphorylase (Adenosine) | Adenosine + Phosphate <-> Adenine + Alpha-D-Ribose 1-phosphate | cytosol | 2.4.2.1 | WP_026866293.1 | -
ADPT: Adenine phosphoribosyltransferase | Adenine + 5-Phospho-alpha-D-ribose 1-diphosphate -> AMP + Diphosphate | cytosol | 2.4.2.8 | WP_026866485.1 | -
PUNP3: Purine-nucleoside phosphorylase (Guanosine) | Guanosine + Phosphate <-> Guanine + Alpha-D-Ribose 1-phosphate | cytosol | 2.4.2.15 | WP_026866293.1 | -
GUAPRT: Guanine phosphoribosyltransferase | Guanine + 5-Phospho-alpha-D-ribose 1-diphosphate -> GMP + Diphosphate | cytosol | 2.4.2.8 | WP_026866178.1 or WP_026866485.1 | -
GK1: Guanylate kinase (GMP:ATP) | ATP + GMP <-> ADP + GDP | cytosol | 2.7.4.8 | WP_026867552.1 | -
NTD9: 5'-nucleotidase (GMP) | GMP + H2O -> Guanosine + Phosphate | cytosol | 3.1.3.5 | WP_084145794.1 | -
PUNP7: Purine-nucleoside phosphorylase (Xanthosine) | Phosphate + Xanthosine <-> Alpha-D-Ribose 1-phosphate + Xanthine | cytosol | 2.4.2.1 | WP_026866293.1 | -
PYNP2r: Pyrimidine-nucleoside phosphorylase (uracil) | Phosphate + Uridine <-> Alpha-D-Ribose 1-phosphate + Uracil | cytosol | 2.4.2.3 | WP_026865735.1 | -
UPPRT: Uracil phosphoribosyltransferase | 5-Phospho-alpha-D-ribose 1-diphosphate + Uracil -> Diphosphate + UMP | cytosol | 2.4.2.9 | WP_026866006.1 or WP_026867544.1 | -
NTD2: 5'-nucleotidase (UMP) | H2O + UMP -> Phosphate + Uridine | cytosol | 3.1.3.5 | WP_026865762.1 or WP_084145794.1 | -
URIK1: Uridine kinase  ATPUridine | ATP + Uridine -> ADP + H+ + UMP | cytosol | 2.7.1.48 | WP_026866458.1 | -
UMPK: UMP kinase | ATP + UMP <-> ADP + UDP | cytosol | 2.7.4.4 | WP_026866337.1 | -
URIK2: Uridine kinase (GTP:Uridine) | GTP + Uridine -> GDP + H+ + UMP | cytosol | 2.7.1.48 | WP_026866458.1 | -
XPPT: Xanthine phosphoribosyltransferase | 5-Phospho-alpha-D-ribose 1-diphosphate + Xanthine -> Diphosphate + Xanthosine 5'-phosphate | cytosol | 2.4.2.8 | WP_026866190.1 or WP_026866749.1 | -
NTD10: 5'-nucleotidase (XMP) | H2O + Xanthosine 5'-phosphate -> Phosphate + Xanthosine | cytosol | 3.1.3.5 | WP_084145794.1 | -
XTSNH: Xanthosine hydrolase | H2O + Xanthosine -> D-Ribose + Xanthine | cytosol | 3.2.2.1 | WP_026866744.1 | -
CYTK1: Cytidylate kinase (CMP) | ATP + CMP <-> ADP + CDP | cytosol | 2.7.4.25 | WP_026866337.1 | -
NDPK3: Nucleoside-diphosphate kinase (ATP:CDP) | ATP + CDP <-> ADP + CTP | cytosol | 2.7.4.6 | WP_026866326.1 | -
NTP5: Nucleoside-triphosphatase (CTP) | CTP + H2O -> CDP + H+ + Phosphate | cytosol | 3.6.1.5 | WP_026867562.1 | -
PYK4: Pyruvate kinase(4) | CDP + H+ + Phosphoenolpyruvate -> CTP + Pyruvate | cytosol | 2.7.1.40 | WP_026865931.1 | -
NTPP4: Nucleoside triphosphate pyrophosphorylase (ctp) | CTP + H2O -> CMP + H+ + Diphosphate | cytosol | 3.6.1.8 | WP_026866183.1 | -
RNTR3: Ribonucleoside triphosphate reductase  CTP | CTP + Reduced thioredoxin -> DCTP + H2O + Oxidized thioredoxin | cytosol | 1.17.4.2 | WP_035857099.1 | -
NDPK7: Nucleoside-diphosphate kinase (ATP:dCDP) | ATP + DCDP <-> ADP + DCTP | cytosol | 2.7.4.6 | WP_026866326.1 | -
NTPP3: Nucleoside triphosphate pyrophosphorylase (dctp) | DCTP + H2O -> DCMP + H+ + Diphosphate | cytosol | 3.6.1.65 | WP_026866183.1 | -
CYTK2: Cytidylate kinase (dCMP) | ATP + DCMP <-> ADP + DCDP | cytosol | 2.7.4.25 | WP_026866337.1 | -
NTD3: 5'-nucleotidase (dCMP) | DCMP + H2O -> Deoxycytidine + Phosphate | cytosol | 3.1.3.89 | WP_026867303.1 or WP_084145794.1 | -
RNDR3: Ribonucleoside-diphosphate reductase (CDP) | CDP + Reduced thioredoxin -> DCDP + H2O + Oxidized thioredoxin | cytosol | 1.17.4.1 | WP_026866887.1 or (WP_026867686.1 and WP_026867687.1) | -
GTPHs: GTP amine hydrolysis (spontaneous) | GTP + H+ + H2O -> Ammonium + XTP | cytosol | - | none (spontaneous) | -
NTPP11: Nucleoside triphosphate pyrophosphorylase (xtp) | H2O + XTP -> H+ + Diphosphate + Xanthosine 5'-phosphate | cytosol | 3.6.1.66 | WP_026866894.1 | -
INSH: Inosine hydrolase | H2O + Inosine -> Hypoxanthine + D-Ribose | cytosol | 3.2.2.8 | WP_026866744.1 | -
NDPK1: Nucleoside-diphosphate kinase (ATP:GDP) | ATP + GDP <-> ADP + GTP | cytosol | 2.7.4.6 | WP_026866326.1 | -
NDPK2: Nucleoside-diphosphate kinase (ATP:UDP) | ATP + UDP <-> ADP + UTP | cytosol | 2.7.4.6 | WP_026866326.1 | -
NTPP8: Nucleoside triphosphate pyrophosphorylase (utp) | H2O + UTP -> H+ + Diphosphate + UMP | cytosol | 3.6.1.8 | WP_026866183.1 | -
RNTR4: Ribonucleoside triphosphate reductase  UTP | Reduced thioredoxin + UTP -> DUTP + H2O + Oxidized thioredoxin | cytosol | 1.17.4.2 | WP_035857099.1 | -
DUTPDP: DUTP diphosphatase | DUTP + H2O -> DUMP + H+ + Diphosphate | cytosol | 3.6.1.23 | WP_026866615.1 | -
NTD1: 5'-nucleotidase (dUMP) | DUMP + H2O -> Deoxyuridine + Phosphate | cytosol | 3.1.3.89 | WP_026865762.1 or WP_026867303.1 or WP_084145794.1 | -
DURIK1: Deoxyuridine kinase (ATP:Deoxyuridine) | ATP + Deoxyuridine -> ADP + DUMP + H+ | cytosol | 2.7.1.21 | WP_026865900.1 | -
TMDS: Thymidylate synthase | DUMP + 5,10-Methylenetetrahydrofolate -> 7,8-Dihydrofolate + DTMP | cytosol | 2.1.1.45 | WP_026866299.1 or WP_026867229.1 | -
DTMPK: DTMP kinase | ATP + DTMP <-> ADP + DTDP | cytosol | 2.7.4.9 | WP_026866210.1 | -
NDPK4: Nucleoside-diphosphate kinase (ATP:dTDP) | ATP + DTDP <-> ADP + DTTP | cytosol | 2.7.4.6 | WP_026866326.1 | -
NTPP7: Nucleoside triphosphate pyrophosphorylase (dttp) | DTTP + H2O -> DTMP + H+ + Diphosphate | cytosol | 3.6.1.19 | WP_026866183.1 | -
NTD5: 5'-nucleotidase (dTMP) | DTMP + H2O -> Phosphate + Thymidine | cytosol | 3.1.3.89 | WP_026865762.1 or WP_026867303.1 or WP_084145794.1 | -
TMDK1: Thymidine kinase (ATP:thymidine) | ATP + Thymidine -> ADP + DTMP + H+ | cytosol | 2.7.1.21 | WP_026865900.1 | -
URIDK2r: Uridylate kinase (dUMP) | ATP + DUMP <-> ADP + DUDP | cytosol | 2.7.4.9 | WP_026866210.1 or WP_026866337.1 or WP_026867599.1 | -
NDPK6: Nucleoside-diphosphate kinase (ATP:dUDP) | ATP + DUDP <-> ADP + DUTP | cytosol | 2.7.4.6 | WP_026866326.1 | -
NNATr: Nicotinate-nucleotide adenylyltransferase | ATP + H+ + Nicotinate D-ribonucleotide <-> Deamino-NAD+ + Diphosphate | cytosol | 2.7.7.18 | WP_026866451.1 | -
NTD4: 5'-nucleotidase (CMP) | CMP + H2O -> Cytidine + Phosphate | cytosol | 3.1.3.91 | WP_084145794.1 | -
CYTD: Cytidine deaminase | Cytidine + H+ + H2O -> Ammonium + Uridine | cytosol | 3.5.4.5 | WP_026866426.1 | -
CYTDK1: ATP:cytidine 5'-phosphotransferase | ATP + Cytidine -> ADP + CMP + H+ | cytosol | 2.7.1.48 | WP_026866458.1 | -
CYTDK2: Cytidine kinase (GTP) | Cytidine + GTP -> CMP + GDP + H+ | cytosol | 2.7.1.48 | WP_026866458.1 | -
NTD7: 5'-nucleotidase (AMP) | AMP + H2O -> Adenosine + Phosphate | cytosol | 3.1.3.5 | WP_084145794.1 | -
ADNK1: Adenosine kinase | Adenosine + ATP -> ADP + AMP + H+ | cytosol | 2.7.1.74 | WP_035856135.1 | -
NTP3: Nucleoside-triphosphatase (GTP) | GTP + H2O -> GDP + H+ + Phosphate | cytosol | 3.6.5.6 | WP_026867562.1 | -
NTPP2: Nucleoside triphosphate pyrophosphorylase (gtp) | GTP + H2O -> GMP + H+ + Diphosphate | cytosol | 3.6.1.8 | WP_026866183.1 or WP_026866658.1 | -
NTPP6: Nucleoside triphosphate pyrophosphorylase (atp) | ATP + H2O -> AMP + H+ + Diphosphate | cytosol | 3.6.1.8 | WP_026866183.1 | -
PYK2: Pyruvate kinase(2) | H+ + Phosphoenolpyruvate + UDP -> Pyruvate + UTP | cytosol | 2.7.1.40 | WP_026865931.1 | -
PYK3: Pyruvate kinase(3) | GDP + H+ + Phosphoenolpyruvate -> GTP + Pyruvate | cytosol | 2.7.1.40 | WP_026865931.1 | -
RNDR1: Ribonucleoside-diphosphate reductase (ADP) | ADP + Reduced thioredoxin -> DADP + H2O + Oxidized thioredoxin | cytosol | 1.17.4.1 | WP_026866887.1 or (WP_026867686.1 and WP_026867687.1) | -
DADK: Deoxyadenylate kinase | ATP + DAMP <-> ADP + DADP | cytosol | 2.7.4.3 | WP_084145699.1 | -
NDPK8: Nucleoside-diphosphate kinase (ATP:dADP) | ATP + DADP <-> ADP + DATP | cytosol | 2.7.4.6 | WP_026866326.1 | -
DATPHs: DATP amine hydrolysis (spontaneous) | DATP + H+ + H2O -> DITP + Ammonium | cytosol | - | none (spontaneous) | -
NTPP10: Nucleoside triphosphate pyrophosphorylase (ditp) | DITP + H2O -> DIMP + H+ + Diphosphate | cytosol | 3.6.1.66 | WP_026866183.1 or WP_026866894.1 | -
NTD12: 5'-nucleotidase (dIMP) | DIMP + H2O -> Deoxyinosine + Phosphate | cytosol | - | WP_026867303.1 | -
NTPP5: Nucleoside triphosphate pyrophosphorylase (datp) | DATP + H2O -> DAMP + H+ + Diphosphate | cytosol | 3.6.1.19 | WP_026866183.1 | -
NTD6: 5'-nucleotidase (dAMP) | DAMP + H2O -> Deoxyadenosine + Phosphate | cytosol | 3.1.3.89 | WP_026867303.1 or WP_084145794.1 | -
RNDR2: Ribonucleoside-diphosphate reductase (GDP) | GDP + Reduced thioredoxin -> DGDP + H2O + Oxidized thioredoxin | cytosol | 1.17.4.1 | WP_026866887.1 or (WP_026867686.1 and WP_026867687.1) | -
DGK1: Deoxyguanylate kinase (dGMP:ATP) | ATP + DGMP <-> ADP + DGDP | cytosol | 2.7.4.8 | WP_026867552.1 | -
NDPK5: Nucleoside-diphosphate kinase (ATP:dGDP) | ATP + DGDP <-> ADP + DGTP | cytosol | 2.7.4.6 | WP_026866326.1 | -
NTPP1: Nucleoside triphosphate pyrophosphorylase (dgtp) | DGTP + H2O -> DGMP + H+ + Diphosphate | cytosol | 3.6.1.19 | WP_026866183.1 or WP_026866658.1 | -
NTD8: 5'-nucleotidase (dGMP) | DGMP + H2O -> Deoxyguanosine + Phosphate | cytosol | 3.1.3.89 | WP_026867303.1 or WP_084145794.1 | -
RNDR4: Ribonucleoside-diphosphate reductase (UDP) | Reduced thioredoxin + UDP -> DUDP + H2O + Oxidized thioredoxin | cytosol | 1.17.4.1 | WP_026866887.1 or (WP_026867686.1 and WP_026867687.1) | -
RNTR1: Ribonucleoside triphosphate reductase  ATP | ATP + Reduced thioredoxin -> DATP + H2O + Oxidized thioredoxin | cytosol | 1.17.4.2 | WP_035857099.1 | -
RNTR2: Ribonucleoside triphosphate reductase  GTP | GTP + Reduced thioredoxin -> DGTP + H2O + Oxidized thioredoxin | cytosol | 1.17.4.2 | WP_035857099.1 | -

Genes: WP_084145794.1, WP_026865787.1, WP_035856135.1, WP_026866485.1, WP_026867013.1, WP_026866426.1, WP_026866458.1, WP_026866337.1, WP_084145699.1, WP_026867552.1, WP_026866210.1, WP_026865900.1, WP_026865735.1, WP_026866615.1, WP_026866178.1, WP_026866744.1, WP_026866326.1, WP_026866451.1, WP_026865762.1, WP_026867303.1, WP_026867562.1, WP_026866183.1, WP_026866658.1, WP_026866894.1, WP_026866293.1, WP_026865931.1, WP_026866887.1, WP_026867686.1, WP_026867687.1, WP_035857099.1, WP_026866299.1, WP_026867229.1, WP_026866006.1, WP_026867544.1, WP_026867599.1, WP_026866190.1, WP_026866749.1